HNRNPA1L2: predicted functional interactions
Reactome functional interaction network. Organism: Homo sapiens.

HNRNPA1L2 has a predicted functional interaction (classifier score) with HNRNPA1 (0.95), HNRNPA2B1 (0.92), HNRNPA3 (0.97), HNRNPF (0.93), HNRNPH3 (0.96), LARP7 (0.92), RBM23 (0.88), RBM39 (0.92), SRSF9 (0.90).